L-cysteine biosynthesis in Bacillus mesophilus

Class: Amino-acid biosynthesis. Proteins placed by automatic annotation (unreviewed entries).

Sub-pathway: L-cysteine from L-serine
Step 1 of 2: serine O-acetyltransferase (EC 2.3.1.30). Genes: cysE (G4D63_20240, A0A6M0QCJ7)
  L-serine + acetyl-CoA = O-acetyl-L-serine + CoA [RHEA:24560]
Step 2 of 2: cysteine synthase (EC 2.5.1.47). Genes: cysK (G4D63_09440, A0A6M0Q6H5), cysK (G4D63_20620, A0A6M0QFD9)
  O-acetyl-L-serine + hydrogen sulfide = L-cysteine + acetate [RHEA:14829]
